EMBL GEMs Hydrocarboniphaga daqingensis CGMCC 1 7049, a genome-scale metabolic model of Hydrocarboniphaga daqingensis CGMCC 1 7049: subsystems with one or two reactions
The model file names no subsystems; reactions are grouped by the subsystem or pathway that their identifiers have in BiGG, VMH, KEGG or MetaCyc, so a group may be only a fragment of its pathway.

Benzoate degradation
1. 3-oxoadipyl-CoA thiolase (3OXCOAT), EC 2.3.1.174
   CoA + 3-Oxoadipyl-CoA => Acetyl-CoA + Succinyl-CoA  (cytosol)
   Genes: WP_072896242.1 or WP_072898059.1

Aminosugars metabolism
1. Phosphoacetylglucosamine mutase (ACGAMPM), EC 5.4.2.3
   N-Acetyl-D-glucosamine 6-phosphate <=> N-Acetyl-D-glucosamine 1-phosphate  (cytosol)

Nucleotide Metabolism
1. Adenylate kinase (Inorganic triphosphate) (ADK2), EC 2.7.4.3
   AMP + Inorganic triphosphate <=> ADP + Diphosphate  (cytosol)
   Genes: WP_072896533.1

Nucleotides
1. Adenylate kinase (d form) (ADKd)
   DAMP + DATP <=> 2 DADP  (cytosol)
   Genes: WP_072896533.1
2. Sulfate adenylyltransferase (SADT), EC 2.7.7.4
   ATP + H+ + Sulfate => Adenosine 5'-phosphosulfate + Diphosphate  (cytosol)
   Genes: WP_072896510.1

Purine synthesis
1. Adenosine kinase (ADNK3)
   Adenosine + GTP => AMP + GDP + H+  (cytosol)
   Genes: WP_072898313.1
2. Adenosine kinase (ADNK4)
   Adenosine + DGTP => AMP + DGDP + H+  (cytosol)
   Genes: WP_072898313.1

Coenzymes and prosthetic groups
1. 4 amino 5 hydroxymethyl 2 methylpyrimidine synthetase (AHMMPS_1)
   5-amino-1-(5-phospho-D-ribosyl)imidazole + H2O => 4-Amino-5-hydroxymethyl-2-methylpyrimidine + Glycolaldehyde + 0.5 O2 + Phosphate  (cytosol)

IMP Biosynthesis
1. Phosphoribosylaminoimidazole carboxylase (AIRCr), EC 4.1.1.21
   5-amino-1-(5-phospho-D-ribosyl)imidazole + CO2 <=> 5-amino-1-(5-phospho-D-ribosyl)imidazole-4-carboxylate + H+  (cytosol)
   Genes: WP_072894235.1 and WP_072894238.1

Redox Metabolism
1. Aldehyde dehydrogenase  formaldehyde  NAD (ALDD1), EC 1.2.1.46
   Formaldehyde + H2O + NAD+ => Formate + 2 H+ + NADH  (cytosol)
   Genes: WP_084083057.1 or WP_084083146.1 or WP_084083182.1
2. Formyl coa hydrolase (FCOAH2), EC 3.1.2.10
   Formyl-CoA + H2O => CoA + Formate + H+  (cytosol)
   Genes: WP_072892944.1

Carbohydrates and related molecules
1. Aldehyde dehydrogenase  propanal  NAD (ALDD3)
   H2O + NAD+ + Propanal => 2 H+ + NADH + Propionate (n-C3:0)  (cytosol)
   Genes: WP_084083146.1 or WP_084083182.1

Ubiquinone Biosynthesis
1. S-adenosylmethione:2-demthylmenaquinone methyltransferase (menaquinone 8) (AMMQT8)
   2-Demethylmenaquinone 8 + S-Adenosyl-L-methionine + H+ => S-Adenosyl-L-homocysteine + Menaquinol 8  (cytosol)
   Genes: WP_072899514.1

Sulfur metabolism
1. Adenosine 5'-phosphosulfate reductase; (APSR), EC 1.8.4.10
   Adenosine 5'-phosphosulfate + Reduced thioredoxin => AMP + 2 H+ + Sulfite + Oxidized thioredoxin  (cytosol)
   Genes: WP_084083060.1
2. Sulfite reductase (NADPH2) (SULRi), EC 1.8.1.2
   5 H+ + 3 NADPH + Sulfite => 3 H2O + Hydrogen sulfide + 3 NADP+  (cytosol)
   Genes: WP_072893470.1 and WP_084083083.1

Starch and sucrose metabolism
1. Beta-glucosidase (BGLA), EC 3.2.1.74
   H2O + Cellobiose => 2 D-Glucose  (cytosol)
   Genes: WP_084083373.1
2. Alpha glucosidase (MALT), EC 3.2.1.20
   H2O + Maltose => 2 D-Glucose  (cytosol)
   Genes: WP_072896489.1

Transport, ABC system
1. Choline sulfate ABC transporter (CHOLSabc)
   ATP [cytosol] + H2O [cytosol] + Choline sulfate [periplasm] => ADP [cytosol] + H+ [cytosol] + Phosphate [cytosol] + Choline sulfate [cytosol]
2. Urea transport via ABC system (periplasm) (UREAabcpp)
   ATP [cytosol] + H2O [cytosol] + Urea [periplasm] => ADP [cytosol] + H+ [cytosol] + Phosphate [cytosol] + Urea [cytosol]
   Genes: WP_072898100.1 and WP_072898101.1 and WP_072898102.1 and WP_072898103.1 and WP_072898104.1

Alternate Carbon and Nitrogen source, Amines and Polyamines Metabolism
1. CHOLINE-SULFATASE-RXN (CHOLSH), EC 3.1.6.6
   H2O + Choline sulfate => Choline + H+ + Sulfate  (cytosol)
   Genes: WP_072899312.1

Pyrimidine metabolism
1. DCTP deaminase (DCTPD2), EC 3.5.4.13
   CTP + H+ + H2O => Ammonium + UTP  (cytosol)
   Genes: WP_072892820.1

Purine metabolism
1. Deoxyguanosine kinase (DGNSK), EC 2.7.1.113, 2.7.1.145, 2.7.1.74
   ATP + Deoxyguanosine => ADP + DGMP + H+  (cytosol)
   Genes: WP_072898048.1

Riboflavin metabolism
1. GTP cyclohydrolase II (GTPCII)
   GTP + 3 H2O => Formate + 2 H+ + Diphosphate + 2 5 Diamino 6 hydroxy 4 5 phosphoribosylamino pyrimidine  (cytosol)
   Genes: WP_072898138.1 or WP_072899100.1
2. Diaminohydroxyphosphoribosylaminopyrimidine deaminase (DHPPDA)
   H+ + H2O + 2 5 Diamino 6 hydroxy 4 5 phosphoribosylamino pyrimidine => 5-Amino-6-(5'-phosphoribosylamino)uracil + Ammonium  (cytosol)
   Genes: WP_072898312.1

Energy Metabolism
1. Quinon:iron(III) oxidoreductase (FERIRDe)
   2 Fe3+ [extracellular space] + Ubiquinol [cytosol] => 2 Fe2+ [extracellular space] + 2 H+ [extracellular space] + Ubiquinone [cytosol]
2. NADH dehydrogenase (NADHDH)
   3 H+ [cytosol] + NADH [cytosol] + Ubiquinone [cytosol] => NAD+ [cytosol] + 2 H+ [extracellular space] + Ubiquinol [cytosol]
   Genes: WP_072895352.1

Photosynthesis
1. Ferredoxin---NADP+ reductase (FNOR), EC 1.18.1.2
   H+ + NADP+ + 2 Reduced ferredoxin <=> NADPH + 2 Oxidized ferredoxin  (cytosol)

Central Metabolism
1. Glycerol-3-phosphate dehydrogenase (FAD) (G3PD), EC 1.1.99.5
   FAD + Glycerol 3-phosphate => Dihydroxyacetone phosphate + FADH2  (cytosol)
   Genes: WP_084083106.1
2. 3-oxoacid CoA-transferase (Succinyl-CoA: acetoacetate) (OCOAT1), EC 2.8.3.5
   Acetoacetate + Succinyl-CoA => Acetoacetyl-CoA + Succinate  (cytosol)
   Genes: WP_072894711.1 or WP_072896237.1 or (WP_072896237.1 and WP_072896676.1)

Glucan Metabolism
1. Glucan hydrolysis by beta-1,4- and beta-1,3 glucosidase (GLS)
   3 H2O + Beta-1,3/1,4-glucan (Barley, n=4, Glc beta1->3,4 Glc) => 4 D-Glucose  (cytosol)
   Genes: WP_084083373.1
2. Glucan hydrolysis by beta-1,4- and beta-1,3 glucosidase (GLS2)
   5 H2O + Beta-1,3/1,4-glucan (Barley, n=6, Glc beta1->3,4 Glc) => 6 D-Glucose  (cytosol)
   Genes: WP_084083373.1

Glyoxylate and dicarboxylate metabolism
1. Glyoxylate oxidase (GLXO1)
   Glyoxylate + H2O + NAD+ => 2 H+ + NADH + Oxalate  (cytosol)
   Genes: WP_084083146.1 or WP_084083182.1

Glycerolipid metabolism
1. D-Glyceraldehyde dehydrogenase (GLYALDDr), EC 1.2.1.3
   D-Glyceraldehyde + H2O + NAD+ => (R)-Glycerate + 2 H+ + NADH  (cytosol)
   Genes: WP_084083146.1 or WP_084083182.1

Calvin cycle/Pentose phosphate pathway
1. Glyoxalase I; Ni-dependent (GLYOX_1), EC 4.4.1.5
   (R)-S-Lactoylglutathione <=> Reduced glutathione + Methylglyoxal  (cytosol)
   Genes: WP_072896523.1
2. Phosphoribulokinase (PRUK), EC 2.7.1.19
   ATP + D-Ribulose 5-phosphate => ADP + H+ + D-Ribulose 1,5-bisphosphate  (cytosol)
   Genes: WP_072895881.1

Glutathione metabolism
1. Glutathione peridoxase (GTHPi), EC 1.11.1.9
   2 Reduced glutathione + Hydrogen peroxide => Oxidized glutathione + 2 H2O  (cytosol)
   Genes: WP_072897207.1 or WP_072898990.1
2. 5-Oxoproline amidohydrolase (ATP-hydrolysing) (ir) (OPAH), EC 3.5.2.9
   ATP + 2 H2O + 5-Oxoproline => ADP + L-Glutamate + H+ + Phosphate  (cytosol)
   Genes: WP_072894424.1

Other Amino Acid Metabolism
1. G glutamyltransferase (GTMLT), EC 2.3.2.2
   L-Alanine + Reduced glutathione => Cys-Gly + 5 L Glutamyl L alanine  (cytosol)
   Genes: WP_072898334.1

Butanoate metabolism
1. HCO3 equilibration reaction (HCO3E), EC 4.2.1.1
   CO2 + H2O <=> H+ + Bicarbonate  (cytosol)
   Genes: WP_072894207.1 or WP_072896035.1 (can also be spontaneous)

Citrate cycle (TCA cycle)
1. Isocitrate dehydrogenase (NAD) (ICDHx), EC 1.1.1.41
   Isocitrate + NAD+ <=> 2-Oxoglutarate + CO2 + NADH  (cytosol)
   Genes: WP_072892965.1

Laminarine Metabolism
1. Laminaribiase (LMN2)
   H2O + Laminaribiose => 2 D-Glucose  (cytosol)
   Genes: WP_084083373.1

Fructose and mannose metabolism
1. Mannose 1 phosphate guanylyltransferase (MAN1PT), EC 2.7.7.13
   GTP + H+ + D-Mannose 1-phosphate => GDP-D-mannose + Diphosphate  (cytosol)
   Genes: WP_072897417.1

Polyprenyl Metabolism
1. 2C-methyl-D-erythritol 2,4 cyclodiphosphate dehydratase (MECDPDH)
   2-C-methyl-D-erythritol 2,4-cyclodiphosphate + H+ => 1-hydroxy-2-methyl-2-(E)-butenyl 4-diphosphate + H2O  (cytosol)
   Genes: WP_072898153.1

Inositol phosphate metabolism
1. Myo Inositol 1 phosphate synthase (MI1PS), EC 5.5.1.4
   D-Glucose 6-phosphate => 1D-myo-Inositol 1-phosphate  (cytosol)

1 2 Propanediol Catabolism
1. Methylmalonate-semialdehyde dehydrogenase (propanol) (MMSAD2), EC 1.2.1.87
   CoA + NAD+ + Propanal <=> H+ + NADH + Propanoyl-CoA  (cytosol)

Membrane bioenergetics
1. NADH dehydrogenase  Menaquinone 7  no proton (NADH4)
   H+ + NADH + Menaquinone 7 => NAD+ + Menaquinol 7  (cytosol)
   Genes: WP_072896980.1
2. Nitrate reductase (NTR3B)
   2 H+ [cytosol] + Nitrate [cytosol] + Menaquinol 7 [cytosol] => H2O [cytosol] + Nitrite [cytosol] + 2 H+ [extracellular space] + Menaquinone 7 [cytosol]

Other
1. Ammomnium proton dissociation (NH3c)
   H+ + Ammonia <=> Ammonium  (cytosol)
   Genes: none (spontaneous)

Biomass and maintenance functions
1. Nucleoside-triphosphatase (ATP) (NTP1), EC 3.6.4.9
   ATP + H2O => ADP + H+ + Phosphate  (cytosol)
   Genes: WP_072897898.1 or WP_072899046.1
2. ATP maintenance requirement (ATPM), EC 3.6.1.15, 3.6.1.3, 3.6.1.5
   ATP + H2O => ADP + H+ + Phosphate  (cytosol)
   Genes: none (spontaneous)

Glyoxylate Metabolism
1. OXACOAL, EC 6.2.1.8
   ATP + CoA + Oxalate => AMP + Oxalyl-CoA + Diphosphate  (cytosol)

Aromatic Acid Breakdown
1. Phenylacetic acid transport via outer membrane porin (PACt1)
   Phenylacetic acid [extracellular space] <=> Phenylacetic acid [periplasm]
   Genes: WP_072893830.1

Gluconeogenesis
1. Pyruvate dehydrogenase (lipoamide) (PDHa), EC 1.2.4.1
   H+ + Pyruvate + Lipoamide => CO2 + S-Acetyldihydrolipoamide  (cytosol)
   Genes: WP_072895688.1
2. Pyruvate dehydrogenase (dihydrolipoamide) reversible (PDHbr), EC 2.3.1.12
   CoA + S-Acetyldihydrolipoamide <=> Acetyl-CoA + Dihydrolipoamide  (cytosol)
   Genes: WP_072895690.1

Respiration
1. Polyphosphate kinase (PPK2r)
   ATP + Diphosphate => ADP + Inorganic triphosphate  (cytosol)
   Genes: WP_072894202.1 or WP_084083141.1
2. Polyphosphate kinase (PPKr)
   ATP + Phosphate => ADP + Diphosphate  (cytosol)
   Genes: WP_084083141.1

Vitamin B6 metabolism
1. Pyridoxine oxidase (PYDXNO), EC 1.4.3.5
   O2 + Pyridoxine => Hydrogen peroxide + Pyridoxal  (cytosol)
   Genes: WP_072896650.1 or WP_084083396.1

Pyridoxine Metabolism
1. Pyridoxal oxidase (PYDXO), EC 1.4.3.5
   2 Hydrogen peroxide + Pyridoxamine => 2 H2O + Ammonium + 0.5 O2 + Pyridoxal  (cytosol)
   Genes: WP_072896650.1

Alternate Carbon source
1. Raffinose hydrolase (RAFHpp), EC 3.2.1.26
   H2O + Raffinose => D-Fructose + Melibiose  (periplasm)

Carbon fixation
1. Ribulose-bisphosphate carboxylase (RBCh), EC 4.1.1.39
   O2 + D-Ribulose 1,5-bisphosphate => 2-Phosphoglycolate + 3-Phospho-D-glycerate + 2 H+  (cytosol)

Glycine, serine and threonine metabolism
1. SER AL (SER_AL), EC 4.3.1.19
   L-Serine => H+ + Pyruvate + Ammonia  (cytosol)
   Genes: WP_072898813.1

Oxidoreduction of electron transfer metabolites
1. Succinyl-coA reductase (NADPH) (SSCOARy), EC 1.2.1.76
   H+ + NADPH + Succinyl-CoA <=> CoA + NADP+ + Succinic semialdehyde  (cytosol)
   Genes: WP_072893957.1

Cofactor and Prosthetic Group Metabolism
1. Hydrogen peroxide reductase (thioredoxin) (THIORDXi), EC 1.11.1.16
   Hydrogen peroxide + Reduced thioredoxin => 2 H2O + Oxidized thioredoxin  (cytosol)
   Genes: WP_072896799.1 and WP_072897968.1

Tryptophan metabolism
1. Tryptophan transaminase (TRPTA), EC 2.6.1.27
   2-Oxoglutarate + L-Tryptophan <=> L-Glutamate + Indolepyruvate  (cytosol)
   Genes: WP_072892822.1 or WP_084083477.1

UREA CYCLE
1. Urease (UREA), EC 3.5.1.5
   2 H+ + H2O + Urea => CO2 + 2 Ammonium  (cytosol)
   Genes: (WP_072898095.1 and WP_072898096.1 and WP_072898097.1) or (WP_072898095.1 and WP_072898096.1 and WP_072898097.1 and WP_072898098.1 and WP_072898296.1 and WP_084083441.1 and WP_084083442.1)

Aromatic Compounds Degradation, Toluene Pathway
1. Toluene monooxygenase  pWW0 (XMO), EC 1.14.13, 1.14.13.
   H+ + NADH + O2 + Toluene => H2O + NAD+ + Benzyl alcohol  (cytosol)
   Genes: WP_072895165.1 and WP_072898442.1